Clusters of the STRING functional association network
Organism: Rhodotorula toruloides

Major facilitator, sugar transporter-like: BN2166_0002140, BN2166_0054590, BN2166_0056440, BN2166_0056460, BN2166_0057910, BN2166_0057920
Sugar/inositol transporter: BN2166_0018040, BN2166_0052130, BN2166_0054110, BN2166_0061830, BN2166_0067580, BN2166_0071060, BN2166_0062120
Mixed, incl. Negative regulation of actin nucleation, and Glucan endo-1,3-beta-D-glucosidase activity: BN2166_0005690, BN2166_0000020, BN2166_0072750, BN2166_0068690, BN2166_0066930
Proton-transporting two-sector ATPase complex: BN2166_0043820, BN2166_0025260, BN2166_0067750, BN2166_0006350, BN2166_0007540, BN2166_0008780, BN2166_0023200, BN2166_0012360, BN2166_0021410, BN2166_0008870, BN2166_0012120, BN2166_0038450, BN2166_0033540, BN2166_0034590, BN2166_0038080, BN2166_0028770, BN2166_0041560, BN2166_0054400, BN2166_0043110, BN2166_0055550, BN2166_0047230, BN2166_0034620, BN2166_0035070, BN2166_0047560, BN2166_0054440, BN2166_0063800, BN2166_0057290, BN2166_0040570, BN2166_0043120, BN2166_0060130, BN2166_0066940, BN2166_0067280, BN2166_0052870, BN2166_0070220, BN2166_0073770
Proton-transporting ATP synthase complex, and Pyrophosphate hydrolysis: BN2166_0025260, BN2166_0006350, BN2166_0008780, BN2166_0023200, BN2166_0021410, BN2166_0008870, BN2166_0012120, BN2166_0033540, BN2166_0034590, BN2166_0054400, BN2166_0043110, BN2166_0047230, BN2166_0034620, BN2166_0063800, BN2166_0057290, BN2166_0040570, BN2166_0043120, BN2166_0052870
Proton-transporting ATP synthase complex: BN2166_0025260, BN2166_0006350, BN2166_0008780, BN2166_0021410, BN2166_0008870, BN2166_0012120, BN2166_0033540, BN2166_0034590, BN2166_0047230, BN2166_0063800, BN2166_0057290, BN2166_0040570, BN2166_0052870
Proton channel activity, and Proton-transporting ATP synthase, stator stalk: BN2166_0008780, BN2166_0021410, BN2166_0008870, BN2166_0033540, BN2166_0034590, BN2166_0047230, BN2166_0040570
Insulin receptor recycling: BN2166_0043820, BN2166_0067750, BN2166_0007540, BN2166_0038450, BN2166_0038080, BN2166_0028770, BN2166_0041560, BN2166_0055550, BN2166_0035070, BN2166_0047560, BN2166_0054440, BN2166_0060130, BN2166_0066940, BN2166_0067280, BN2166_0070220, BN2166_0073770
Insulin receptor recycling: BN2166_0043820, BN2166_0067750, BN2166_0007540, BN2166_0038450, BN2166_0038080, BN2166_0055550, BN2166_0035070, BN2166_0047560, BN2166_0054440, BN2166_0067280, BN2166_0070220
Proton-transporting V-type ATPase, V1 domain: BN2166_0067750, BN2166_0038450, BN2166_0035070, BN2166_0054440, BN2166_0067280
Sphingolipid de novo biosynthesis, and Glutathione conjugation: BN2166_0008250, BN2166_0001010, BN2166_0008130, BN2166_0011060, BN2166_0024610, BN2166_0026310, BN2166_0014820, BN2166_0056600, BN2166_0060600, BN2166_0061900, BN2166_0066100, BN2166_0042370, BN2166_0053170, BN2166_0071120
Sphingolipid de novo biosynthesis, and Glutathione conjugation: BN2166_0008250, BN2166_0001010, BN2166_0026310, BN2166_0056600, BN2166_0060600, BN2166_0061900, BN2166_0066100, BN2166_0042370
Mixed, incl. Protein localization to mitochondrion, and Respiratory chain complex IV assembly: BN2166_0002180, BN2166_0058390, BN2166_0001560, BN2166_0014550, BN2166_0015350, BN2166_0007190, BN2166_0010780, BN2166_0013540, BN2166_0016390, BN2166_0015380, BN2166_0018340, BN2166_0003120, BN2166_0005170, BN2166_0005320, BN2166_0032250, BN2166_0007020, BN2166_0033950, BN2166_0022930, BN2166_0027290, BN2166_0027640, BN2166_0024810, BN2166_0028790, BN2166_0031740, BN2166_0028660, BN2166_0040500, BN2166_0033010, BN2166_0037240, BN2166_0045350, BN2166_0037640, BN2166_0021720, BN2166_0037060, BN2166_0038330, BN2166_0024420, BN2166_0043560, BN2166_0041060, BN2166_0042430, BN2166_0053700, BN2166_0043060, BN2166_0044060, BN2166_0057200, BN2166_0058500, BN2166_0048580, BN2166_0034420, BN2166_0035020, BN2166_0059850, BN2166_0056630, BN2166_0066900, BN2166_0067600, BN2166_0061080, BN2166_0046070, BN2166_0064680, BN2166_0051620, BN2166_0071090, BN2166_0071290, BN2166_0056020, BN2166_0072210, BN2166_0073160, BN2166_0063320, BN2166_0064470
Protein targeting to mitochondrion, and Mitochondrial calcium ion transport: BN2166_0002180, BN2166_0058390, BN2166_0001560, BN2166_0014550, BN2166_0015350, BN2166_0007190, BN2166_0010780, BN2166_0016390, BN2166_0015380, BN2166_0005170, BN2166_0005320, BN2166_0032250, BN2166_0007020, BN2166_0033950, BN2166_0024810, BN2166_0031740, BN2166_0028660, BN2166_0040500, BN2166_0033010, BN2166_0037240, BN2166_0045350, BN2166_0021720, BN2166_0037060, BN2166_0038330, BN2166_0043560, BN2166_0041060, BN2166_0042430, BN2166_0053700, BN2166_0043060, BN2166_0044060, BN2166_0057200, BN2166_0035020, BN2166_0056630, BN2166_0066900, BN2166_0061080, BN2166_0064680, BN2166_0051620, BN2166_0056020, BN2166_0072210, BN2166_0073160, BN2166_0063320, BN2166_0064470
Protein targeting to mitochondrion, and Mitochondrial calcium ion transport: BN2166_0002180, BN2166_0058390, BN2166_0001560, BN2166_0014550, BN2166_0015350, BN2166_0007190, BN2166_0010780, BN2166_0015380, BN2166_0032250, BN2166_0007020, BN2166_0033950, BN2166_0024810, BN2166_0031740, BN2166_0028660, BN2166_0040500, BN2166_0033010, BN2166_0045350, BN2166_0021720, BN2166_0037060, BN2166_0038330, BN2166_0043560, BN2166_0041060, BN2166_0042430, BN2166_0053700, BN2166_0043060, BN2166_0044060, BN2166_0057200, BN2166_0035020, BN2166_0056630, BN2166_0066900, BN2166_0061080, BN2166_0064680, BN2166_0051620, BN2166_0056020, BN2166_0072210, BN2166_0073160, BN2166_0064470
Protein targeting to mitochondrion, and Mitochondrial calcium ion transport: BN2166_0002180, BN2166_0058390, BN2166_0001560, BN2166_0014550, BN2166_0007190, BN2166_0010780, BN2166_0032250, BN2166_0007020, BN2166_0033950, BN2166_0024810, BN2166_0031740, BN2166_0028660, BN2166_0040500, BN2166_0033010, BN2166_0045350, BN2166_0021720, BN2166_0037060, BN2166_0038330, BN2166_0043560, BN2166_0041060, BN2166_0042430, BN2166_0053700, BN2166_0044060, BN2166_0057200, BN2166_0035020, BN2166_0061080, BN2166_0064680, BN2166_0051620, BN2166_0056020, BN2166_0072210, BN2166_0073160, BN2166_0064470
Protein import into mitochondrial matrix, and Protein insertion into mitochondrial inner membrane: BN2166_0002180, BN2166_0058390, BN2166_0001560, BN2166_0007190, BN2166_0007020, BN2166_0033950, BN2166_0031740, BN2166_0028660, BN2166_0040500, BN2166_0033010, BN2166_0037060, BN2166_0041060, BN2166_0042430, BN2166_0053700, BN2166_0044060, BN2166_0057200, BN2166_0035020, BN2166_0064680, BN2166_0051620, BN2166_0072210, BN2166_0073160, BN2166_0064470
TIM23 mitochondrial import inner membrane translocase complex, and Tim10-like: BN2166_0002180, BN2166_0058390, BN2166_0001560, BN2166_0007190, BN2166_0007020, BN2166_0033950, BN2166_0031740, BN2166_0028660, BN2166_0040500, BN2166_0033010, BN2166_0041060, BN2166_0042430, BN2166_0044060, BN2166_0073160, BN2166_0064470
TIM23 mitochondrial import inner membrane translocase complex: BN2166_0007190, BN2166_0033950, BN2166_0042430, BN2166_0044060, BN2166_0073160
Tim10-like, and TIM22 mitochondrial import inner membrane insertion complex: BN2166_0002180, BN2166_0058390, BN2166_0028660, BN2166_0040500, BN2166_0033010, BN2166_0064470
Mitochondrial outer membrane translocase complex: BN2166_0037060, BN2166_0053700, BN2166_0057200, BN2166_0035020, BN2166_0064680, BN2166_0051620, BN2166_0072210
Mitochondrial calcium ion transport: BN2166_0014550, BN2166_0010780, BN2166_0032250, BN2166_0045350, BN2166_0038330, BN2166_0056020
Mixed, incl. Pore complex, and ATP:ADP antiporter activity: BN2166_0015350, BN2166_0015380, BN2166_0043060, BN2166_0056630, BN2166_0066900
Cristae formation: BN2166_0016390, BN2166_0005170, BN2166_0005320, BN2166_0037240, BN2166_0063320
Respiratory chain complex IV assembly, and Erv1 / Alr family: BN2166_0018340, BN2166_0003120, BN2166_0027290, BN2166_0027640, BN2166_0028790, BN2166_0037640, BN2166_0024420, BN2166_0058500, BN2166_0048580, BN2166_0034420, BN2166_0059850, BN2166_0067600, BN2166_0046070, BN2166_0071090, BN2166_0071290
Mixed, incl. Meiotically up-regulated protein Msb1/Mug8, and Small GTPase binding: BN2166_0025400, BN2166_0019330, BN2166_0030600, BN2166_0062330, BN2166_0065160, BN2166_0063920
Copper chaperone activity, and Heme a metabolic process: BN2166_0003120, BN2166_0027290, BN2166_0058500, BN2166_0059850, BN2166_0067600
Mixed, incl. Erv1 / Alr family, and CHCH domain: BN2166_0027640, BN2166_0037640, BN2166_0024420, BN2166_0048580, BN2166_0046070, BN2166_0071090
Proton-transporting ATP synthase complex assembly, and Respiratory chain complex III assembly: BN2166_0005530, BN2166_0018150, BN2166_0019880, BN2166_0010370, BN2166_0037880, BN2166_0044390, BN2166_0068170
Mixed, incl. Glyco_18, and Dienelactone hydrolase: BN2166_0012540, BN2166_0012730, BN2166_0015590, BN2166_0012410, BN2166_0026400, BN2166_0014860, BN2166_0027650, BN2166_0018410, BN2166_0033250, BN2166_0028290, BN2166_0037100, BN2166_0013970, BN2166_0036780, BN2166_0043040, BN2166_0033470, BN2166_0042170, BN2166_0062790, BN2166_0071500, BN2166_0073500, BN2166_0069030, BN2166_0069020
Mixed, incl. Glyco_18, and Intramembrane lipid transporter activity: BN2166_0015590, BN2166_0012410, BN2166_0026400, BN2166_0014860, BN2166_0027650, BN2166_0018410, BN2166_0028290, BN2166_0037100, BN2166_0013970, BN2166_0036780, BN2166_0043040, BN2166_0033470, BN2166_0062790, BN2166_0073500
Mixed, incl. Chitinase activity, and Hexosaminidase activity: BN2166_0015590, BN2166_0012410, BN2166_0026400, BN2166_0027650, BN2166_0018410, BN2166_0013970, BN2166_0073500
Dienelactone hydrolase, and Sds3-like: BN2166_0012540, BN2166_0012730, BN2166_0033250, BN2166_0071500, BN2166_0069030
Mixed, incl. Mitochondrial fission, and Cellular hexose transport: BN2166_0005930, BN2166_0020400, BN2166_0046050, BN2166_0045790, BN2166_0050840
Mixed, incl. Transition metal ion transport, and Homologous chromosome segregation: BN2166_0008400, BN2166_0015700, BN2166_0016650, BN2166_0006160, BN2166_0018750, BN2166_0020150, BN2166_0011390, BN2166_0013240, BN2166_0018090, BN2166_0026750, BN2166_0018840, BN2166_0028200, BN2166_0002520, BN2166_0017730, BN2166_0018880, BN2166_0019110, BN2166_0023440, BN2166_0025390, BN2166_0011020, BN2166_0036800, BN2166_0037200, BN2166_0013470, BN2166_0039200, BN2166_0039300, BN2166_0032090, BN2166_0041550, BN2166_0030580, BN2166_0042800, BN2166_0032960, BN2166_0033830, BN2166_0034860, BN2166_0036110, BN2166_0042790, BN2166_0043890, BN2166_0040560, BN2166_0041810, BN2166_0031570, BN2166_0047880, BN2166_0048080, BN2166_0048460, BN2166_0052180, BN2166_0037570, BN2166_0055090, BN2166_0038370, BN2166_0059840, BN2166_0045120, BN2166_0060930, BN2166_0059510, BN2166_0065740, BN2166_0062730, BN2166_0061860, BN2166_0050070, BN2166_0063310, BN2166_0052270, BN2166_0071280, BN2166_0059270, BN2166_0073410
Mixed, incl. Copper ion transport, and Multicopper oxidase: BN2166_0015700, BN2166_0016650, BN2166_0018750, BN2166_0020150, BN2166_0013240, BN2166_0018090, BN2166_0026750, BN2166_0018840, BN2166_0002520, BN2166_0017730, BN2166_0018880, BN2166_0019110, BN2166_0025390, BN2166_0036800, BN2166_0037200, BN2166_0041550, BN2166_0042800, BN2166_0032960, BN2166_0033830, BN2166_0034860, BN2166_0036110, BN2166_0042790, BN2166_0043890, BN2166_0041810, BN2166_0031570, BN2166_0048080, BN2166_0048460, BN2166_0052180, BN2166_0055090, BN2166_0038370, BN2166_0059840, BN2166_0045120, BN2166_0060930, BN2166_0059510, BN2166_0062730, BN2166_0061860, BN2166_0050070, BN2166_0063310, BN2166_0071280, BN2166_0073410
Mixed, incl. Copper ion binding, and Transition metal ion transmembrane transporter activity: BN2166_0015700, BN2166_0016650, BN2166_0018750, BN2166_0013240, BN2166_0018090, BN2166_0018840, BN2166_0018880, BN2166_0019110, BN2166_0025390, BN2166_0036800, BN2166_0037200, BN2166_0042800, BN2166_0033830, BN2166_0034860, BN2166_0036110, BN2166_0042790, BN2166_0043890, BN2166_0041810, BN2166_0031570, BN2166_0048080, BN2166_0052180, BN2166_0038370, BN2166_0059840, BN2166_0045120, BN2166_0060930, BN2166_0062730, BN2166_0061860, BN2166_0063310
Mixed, incl. Multicopper oxidase, and Iron ion transmembrane transport: BN2166_0015700, BN2166_0018750, BN2166_0013240, BN2166_0018090, BN2166_0018840, BN2166_0018880, BN2166_0019110, BN2166_0025390, BN2166_0036800, BN2166_0042800, BN2166_0036110, BN2166_0042790, BN2166_0043890, BN2166_0041810, BN2166_0031570, BN2166_0048080, BN2166_0052180, BN2166_0059840, BN2166_0045120, BN2166_0063310
Multicopper oxidase, and Iron permease FTR1 family: BN2166_0018750, BN2166_0018840, BN2166_0018880, BN2166_0019110, BN2166_0025390, BN2166_0042800, BN2166_0042790, BN2166_0041810, BN2166_0052180, BN2166_0059840, BN2166_0045120
Ferroxidase complex, and Multicopper oxidase: BN2166_0018750, BN2166_0025390, BN2166_0042800, BN2166_0042790, BN2166_0052180, BN2166_0045120
